L-phenylalanine biosynthesis in Eremothecium cymbalariae DBVPG#7215

Class: Amino-acid biosynthesis. Proteins placed by automatic annotation (unreviewed entries).

Other members. Genes: Ecym_2030 (G8JNY9)
